Clusters of the STRING functional association network
Organism: Calidris pugnax

Calcitonin-like ligand receptors: CALCR (Calcitonin receptor); CALCRL (Calcitonin receptor like receptor); ADM (Adrenomedullin); RAMP1 (Receptor activity modifying protein 1); CALCB (Calcitonin gene-related peptide); RAMP3 (Receptor activity modifying protein 3)
Glucagon-type ligand receptors: VIP (Vasoactive intestinal peptide); LOC106896475 (Vasoactive intestinal polypeptide receptor 1-like); VIPR1 (Vasoactive intestinal peptide receptor 1); LOC106889672 (Vasoactive intestinal polypeptide receptor 1-like); VIPR2 (Vasoactive intestinal peptide receptor 2)
Troponin complex, and Myosin II complex: TNNT3 (Troponin T3, fast skeletal type); TNNI2 (Troponin I2, fast skeletal type); ACTC1 (Actin alpha cardiac muscle 1); TPM1 (Tropomyosin 1); TNNC2 (Troponin C2, fast skeletal type); TNNC1 (Troponin C1, slow skeletal and cardiac type); ACTA2 (Actin alpha 2, smooth muscle); LOC106885996 (Myosin regulatory light chain 2, smooth muscle minor isoform); MYL9 (Myosin light chain 9); MYL1 (Myosin light chain 1); ACTA1 (Actin alpha 1, skeletal muscle); MYH10 (Myosin heavy chain 10); ENSCPUP00000018781 (annotation not available); MYH11 (Myosin heavy chain 11); TNNI1 (Troponin I1, slow skeletal type); TNNT2 (Troponin T2, cardiac type); TPM3 (Tropomyosin 3); TPM2 (Tropomyosin 2); SMIM20 (Small integral membrane protein 20)
Corticotropin-releasing factor, and Corticotrophin-releasing factor receptor activity: CRH (Corticotropin releasing hormone); CRHR1 (Corticotropin releasing hormone receptor 1); UCN3 (Urocortin 3); ENSCPUP00000025048 (annotation not available); CRHR2 (Corticotropin releasing hormone receptor 2)
Troponin complex, and Tropomyosin: TNNT3 (Troponin T3, fast skeletal type); TNNI2 (Troponin I2, fast skeletal type); ACTC1 (Actin alpha cardiac muscle 1); TPM1 (Tropomyosin 1); TNNC2 (Troponin C2, fast skeletal type); TNNC1 (Troponin C1, slow skeletal and cardiac type); MYL1 (Myosin light chain 1); TNNI1 (Troponin I1, slow skeletal type); TNNT2 (Troponin T2, cardiac type); TPM3 (Tropomyosin 3); TPM2 (Tropomyosin 2); SMIM20 (Small integral membrane protein 20)
Incretin synthesis, secretion, and inactivation, and Glucagon-type ligand receptors: GCGR (Glucagon receptor); GLP1R (Glucagon like peptide 1 receptor); DPP4 (Dipeptidyl peptidase 4); GCG (Glucagon); FAP (Fibroblast activation protein alpha); ADA (Adenosine deaminase); GLP2R (Glucagon like peptide 2 receptor); FFAR2 (Free fatty acid receptor 3-like); FFAR4 (Free fatty acid receptor 4); GIP (Gastric inhibitory polypeptide); LOC106890154 (Glucose-dependent insulinotropic receptor-like); ENSCPUP00000024791 (annotation not available); LOC106896009 (Glucagon-2-like); LOC106884724 (Glucagon receptor-like); ENSCPUP00000028549 (annotation not available); DPP6 (Dipeptidyl peptidase like 6)
Glucagon-type ligand receptors, and Dienelactone hydrolase family: GCGR (Glucagon receptor); GLP1R (Glucagon like peptide 1 receptor); DPP4 (Dipeptidyl peptidase 4); GCG (Glucagon); FAP (Fibroblast activation protein alpha); ADA (Adenosine deaminase); GLP2R (Glucagon like peptide 2 receptor); GIP (Gastric inhibitory polypeptide); LOC106896009 (Glucagon-2-like); LOC106884724 (Glucagon receptor-like); DPP6 (Dipeptidyl peptidase like 6)
Mixed, incl. Glucagon receptor binding, and Cellular response to glucagon stimulus: GLP1R (Glucagon like peptide 1 receptor); GCG (Glucagon); FAP (Fibroblast activation protein alpha); GLP2R (Glucagon like peptide 2 receptor); GIP (Gastric inhibitory polypeptide); LOC106896009 (Glucagon-2-like)
Troponin complex: TNNT3 (Troponin T3, fast skeletal type); TNNI2 (Troponin I2, fast skeletal type); TNNC2 (Troponin C2, fast skeletal type); TNNC1 (Troponin C1, slow skeletal and cardiac type); MYL1 (Myosin light chain 1); TNNI1 (Troponin I1, slow skeletal type); TNNT2 (Troponin T2, cardiac type)
Mixed, incl. Urotensin II, and Prolyl 4-hydroxylase alpha subunit homologues.: UTS2R-2 (Urotensin 2 receptor); UTS2R (Urotensin 2 receptor); OGFOD3 (2-oxoglutarate and iron dependent oxygenase domain containing 3); ENSCPUP00000022623 (annotation not available); UTS2B (Urotensin 2B); UTS2 (Urotensin 2)
Prolactin-releasing peptide, and Neuropeptide Y receptor activity: ENSCPUP00000001802 (annotation not available); LOC106897638 (Prolactin-releasing peptide receptor-like); PRLH (Prolactin releasing hormone); LOC106887205 (Prolactin-releasing peptide receptor-like); PRLHR (Prolactin releasing hormone receptor)
Mixed, incl. TNFs bind their physiological receptors, and CD80-like C2-set immunoglobulin domain: FASLG (Fas ligand); TNFSF15 (TNF superfamily member 15); TNFSF8 (TNF superfamily member 8); LOC106890978 (T-lymphocyte activation antigen CD80-like); ENSCPUP00000005698 (annotation not available); CD200 (CD200 molecule); ENSCPUP00000005721 (annotation not available); ENSCPUP00000005722 (annotation not available); HHLA2 (HERV-H LTR-associating 2); LOC106890994 (Cell surface glycoprotein CD200 receptor 1-A-like); ENSCPUP00000007063 (annotation not available); ENSCPUP00000008187 (annotation not available); CD86 (CD86 molecule); VTCN1 (V-set domain containing T cell activation inhibitor 1); VPREB3 (V-set pre-B cell surrogate light chain 3); CD28 (CD28 molecule); CTLA4 (Cytotoxic T-lymphocyte associated protein 4); LOC106895106 (Inducible T-cell costimulator-like); CD40LG (CD40 ligand); TNFRSF6B (TNF receptor superfamily member 6b); ENSCPUP00000010138 (annotation not available); ENSCPUP00000010139 (annotation not available); TNFRSF11B (TNF receptor superfamily member 11b); TNFRSF18 (TNF receptor superfamily member 18); TNFSF11 (TNF superfamily member 11); ENSCPUP00000018929 (annotation not available); ENSCPUP00000022752 (annotation not available); TNFRSF11A (TNF receptor superfamily member 11a); PDCD1 (Programmed cell death 1); ENSCPUP00000026469 (annotation not available); ENSCPUP00000026473 (annotation not available); TNFRSF8 (TNF receptor superfamily member 8); CD274 (Programmed cell death 1 ligand 1-like)
Mixed, incl. TNFs bind their physiological receptors, and CD80-like C2-set immunoglobulin domain: FASLG (Fas ligand); TNFSF15 (TNF superfamily member 15); TNFSF8 (TNF superfamily member 8); LOC106890978 (T-lymphocyte activation antigen CD80-like); ENSCPUP00000005698 (annotation not available); HHLA2 (HERV-H LTR-associating 2); ENSCPUP00000008187 (annotation not available); CD86 (CD86 molecule); VTCN1 (V-set domain containing T cell activation inhibitor 1); CD28 (CD28 molecule); CTLA4 (Cytotoxic T-lymphocyte associated protein 4); LOC106895106 (Inducible T-cell costimulator-like); CD40LG (CD40 ligand); TNFRSF6B (TNF receptor superfamily member 6b); TNFRSF11B (TNF receptor superfamily member 11b); TNFRSF18 (TNF receptor superfamily member 18); TNFSF11 (TNF superfamily member 11); ENSCPUP00000018929 (annotation not available); ENSCPUP00000022752 (annotation not available); TNFRSF11A (TNF receptor superfamily member 11a); PDCD1 (Programmed cell death 1); ENSCPUP00000026469 (annotation not available); ENSCPUP00000026473 (annotation not available); TNFRSF8 (TNF receptor superfamily member 8); CD274 (Programmed cell death 1 ligand 1-like)
Mixed, incl. CD80-like C2-set immunoglobulin domain , and CD28 dependent Vav1 pathway: LOC106890978 (T-lymphocyte activation antigen CD80-like); ENSCPUP00000005698 (annotation not available); HHLA2 (HERV-H LTR-associating 2); ENSCPUP00000008187 (annotation not available); CD86 (CD86 molecule); VTCN1 (V-set domain containing T cell activation inhibitor 1); CD28 (CD28 molecule); CTLA4 (Cytotoxic T-lymphocyte associated protein 4); LOC106895106 (Inducible T-cell costimulator-like); CD40LG (CD40 ligand); ENSCPUP00000018929 (annotation not available); ENSCPUP00000022752 (annotation not available); PDCD1 (Programmed cell death 1); ENSCPUP00000026469 (annotation not available); ENSCPUP00000026473 (annotation not available); CD274 (Programmed cell death 1 ligand 1-like)
Mixed, incl. CD80-like C2-set immunoglobulin domain , and Regulation of regulatory T cell differentiation: LOC106890978 (T-lymphocyte activation antigen CD80-like); ENSCPUP00000005698 (annotation not available); ENSCPUP00000008187 (annotation not available); CD86 (CD86 molecule); CD28 (CD28 molecule); CTLA4 (Cytotoxic T-lymphocyte associated protein 4); LOC106895106 (Inducible T-cell costimulator-like); CD40LG (CD40 ligand); ENSCPUP00000022752 (annotation not available); PDCD1 (Programmed cell death 1); CD274 (Programmed cell death 1 ligand 1-like)
Mixed, incl. CD80-like C2-set immunoglobulin domain , and Spanning component of membrane: LOC106890978 (T-lymphocyte activation antigen CD80-like); CD86 (CD86 molecule); CD28 (CD28 molecule); CTLA4 (Cytotoxic T-lymphocyte associated protein 4); LOC106895106 (Inducible T-cell costimulator-like); CD40LG (CD40 ligand)
CD28 dependent Vav1 pathway, and CD80-like C2-set immunoglobulin domain: HHLA2 (HERV-H LTR-associating 2); VTCN1 (V-set domain containing T cell activation inhibitor 1); ENSCPUP00000018929 (annotation not available); ENSCPUP00000026469 (annotation not available); ENSCPUP00000026473 (annotation not available)
Regulation of fever generation, and TNFs bind their physiological receptors: TNFSF15 (TNF superfamily member 15); TNFRSF11B (TNF receptor superfamily member 11b); TNFRSF18 (TNF receptor superfamily member 18); TNFSF11 (TNF superfamily member 11); TNFRSF11A (TNF receptor superfamily member 11a)
Regulation of neuroinflammatory response, and Cell-cell adhesion mediator activity: CD200 (CD200 molecule); ENSCPUP00000005722 (annotation not available); LOC106890994 (Cell surface glycoprotein CD200 receptor 1-A-like); ENSCPUP00000007063 (annotation not available); ENSCPUP00000010138 (annotation not available); ENSCPUP00000010139 (annotation not available)
Mixed, incl. Receptor antagonist activity, and Chemokine binding: WFIKKN2 (WAP, follistatin/kazal, immunoglobulin, kunitz and netrin domain conta); VSIG1 (V-set and immunoglobulin domain containing 1); TRIM65 (Tripartite motif containing 65); CD101 (CD101 molecule); LOC106896610 (Protein LYRIC-like); GDAP2 (Ganglioside induced differentiation associated protein 2); IGSF11 (Immunoglobulin superfamily member 11); ENSCPUP00000010080 (annotation not available); ILDR1 (Immunoglobulin like domain containing receptor 1); ACKR1 (Atypical chemokine receptor 1 (Duffy blood group)); WFIKKN1 (WAP, follistatin/kazal, immunoglobulin, kunitz and netrin domain conta); LOC106898412 (Protocadherin beta-16-like); C15orf39 (Chromosome unknown open reading frame, human C15orf39); STAC3 (SH3 and cysteine rich domain 3); VSIR (V-set immunoregulatory receptor); ACKR2 (Atypical chemokine receptor 2)
Receptor antagonist activity, and Lipolysis stimulated receptor (LSR): WFIKKN2 (WAP, follistatin/kazal, immunoglobulin, kunitz and netrin domain conta); VSIG1 (V-set and immunoglobulin domain containing 1); ILDR1 (Immunoglobulin like domain containing receptor 1); WFIKKN1 (WAP, follistatin/kazal, immunoglobulin, kunitz and netrin domain conta); LOC106898412 (Protocadherin beta-16-like)
Mixed, incl. Lacrimal gland development, and Macro domain: CD101 (CD101 molecule); LOC106896610 (Protein LYRIC-like); GDAP2 (Ganglioside induced differentiation associated protein 2); ACKR1 (Atypical chemokine receptor 1 (Duffy blood group)); C15orf39 (Chromosome unknown open reading frame, human C15orf39); ACKR2 (Atypical chemokine receptor 2)
Phospholipid homeostasis, and Odorant binding: LOC106900516 (Olfactory receptor 11L1-like); LOC106900516-2 (Olfactory receptor 11L1-like); RBMS1 (RNA binding motif single stranded interacting protein 1); LOC106886775 (Transmembrane protein 136-like); LOC106886773 (Transmembrane protein 136-like)
Mixed, incl. Immunoglobulin V-Type, and Immunoglobulin C-2 Type: ENSCPUP00000000562 (annotation not available); ENSCPUP00000001680 (annotation not available); ENSCPUP00000001683 (annotation not available); ENSCPUP00000010902 (annotation not available); ENSCPUP00000011084 (annotation not available); ENSCPUP00000018802 (annotation not available); ENSCPUP00000022751 (annotation not available)
Mixed, incl. GREB1 N-terminal region, and Regulation of excitatory synapse assembly: VSTM5 (V-set and transmembrane domain containing 5); GREB1 (Growth regulating estrogen receptor binding 1); GPR75 (G protein-coupled receptor 75); FSIP1 (Fibrous sheath interacting protein 1); GPR176 (G protein-coupled receptor 176); ANKRD55 (Ankyrin repeat domain 55)
Inositol phosphate metabolism: ENSCPUP00000000094 (annotation not available); ENSCPUP00000000146 (annotation not available); ENSCPUP00000000280 (annotation not available); ENSCPUP00000000400 (annotation not available); TNS1 (Tensin 1); ITPK1 (Inositol-tetrakisphosphate 1-kinase); GPSM2 (G protein signaling modulator 2); FAM102B (Family with sequence similarity 102 member B); INPP5K (Inositol polyphosphate-5-phosphatase K); MORN2 (MORN repeat containing 2); INPP5A (Inositol polyphosphate-5-phosphatase A); SACM1L (SAC1 like phosphatidylinositide phosphatase); PIP5K1B (Phosphatidylinositol-4-phosphate 5-kinase type 1 beta); PLCH2 (Phospholipase C eta 2); ITGBL1 (Integrin subunit beta like 1); INSC (INSC spindle orientation adaptor protein); OCRL (OCRL inositol polyphosphate-5-phosphatase); PLCL1 (Phospholipase C like 1 (inactive)); PI4K2A (Phosphatidylinositol 4-kinase type 2 alpha); PIP4K2A (Phosphatidylinositol-5-phosphate 4-kinase type 2 alpha); LOC106902269 (1-phosphatidylinositol 4,5-bisphosphate phosphodiesterase gamma-1-like); PLCL2 (Phospholipase C like 2); FAM102A (Family with sequence similarity 102 member A); PIP5K1A (Phosphatidylinositol-4-phosphate 5-kinase type 1 alpha); SPRTN (SprT-like N-terminal domain); SYNJ1 (Synaptojanin 1); IPPK (Inositol-pentakisphosphate 2-kinase); PIP5K1C (Phosphatidylinositol-4-phosphate 5-kinase type 1 gamma); LOC106902384 (Phosphatidylinositol 3,4,5-trisphosphate 3-phosphatase TPTE2-like); PLCE1 (Phospholipase C epsilon 1); ITPKA (Inositol-trisphosphate 3-kinase A); PIP4K2B (Phosphatidylinositol-5-phosphate 4-kinase type 2 beta); SYNJ2 (Synaptojanin 2); IPMK (Inositol polyphosphate multikinase); TNS3 (Tensin 3); PLCH1 (Phospholipase C eta 1); ITPKB (Inositol-trisphosphate 3-kinase B); TLNRD1 (Talin rod domain containing 1); INPP5B (Inositol polyphosphate-5-phosphatase B); PLCD1 (Phospholipase C delta 1); PI4K2B (Phosphatidylinositol 4-kinase type 2 beta); INPP5F (Inositol polyphosphate-5-phosphatase F); PLCZ1 (Phospholipase C zeta 1)
1-phosphatidylinositol-4-phosphate 5-kinase activity, and Synthesis of IP3 and IP4 in the cytosol: TNS1 (Tensin 1); GPSM2 (G protein signaling modulator 2); FAM102B (Family with sequence similarity 102 member B); MORN2 (MORN repeat containing 2); SACM1L (SAC1 like phosphatidylinositide phosphatase); PIP5K1B (Phosphatidylinositol-4-phosphate 5-kinase type 1 beta); PLCH2 (Phospholipase C eta 2); ITGBL1 (Integrin subunit beta like 1); INSC (INSC spindle orientation adaptor protein); OCRL (OCRL inositol polyphosphate-5-phosphatase); PLCL1 (Phospholipase C like 1 (inactive)); PI4K2A (Phosphatidylinositol 4-kinase type 2 alpha); PIP4K2A (Phosphatidylinositol-5-phosphate 4-kinase type 2 alpha); PLCL2 (Phospholipase C like 2); FAM102A (Family with sequence similarity 102 member A); PIP5K1A (Phosphatidylinositol-4-phosphate 5-kinase type 1 alpha); SYNJ1 (Synaptojanin 1); PIP5K1C (Phosphatidylinositol-4-phosphate 5-kinase type 1 gamma); PIP4K2B (Phosphatidylinositol-5-phosphate 4-kinase type 2 beta); SYNJ2 (Synaptojanin 2); TNS3 (Tensin 3); PLCH1 (Phospholipase C eta 1); TLNRD1 (Talin rod domain containing 1); INPP5B (Inositol polyphosphate-5-phosphatase B); PLCD1 (Phospholipase C delta 1); PI4K2B (Phosphatidylinositol 4-kinase type 2 beta); INPP5F (Inositol polyphosphate-5-phosphatase F); PLCZ1 (Phospholipase C zeta 1)
1-phosphatidylinositol-4-phosphate 5-kinase activity, and Synthesis of IP3 and IP4 in the cytosol: GPSM2 (G protein signaling modulator 2); FAM102B (Family with sequence similarity 102 member B); SACM1L (SAC1 like phosphatidylinositide phosphatase); PIP5K1B (Phosphatidylinositol-4-phosphate 5-kinase type 1 beta); PLCH2 (Phospholipase C eta 2); INSC (INSC spindle orientation adaptor protein); OCRL (OCRL inositol polyphosphate-5-phosphatase); PI4K2A (Phosphatidylinositol 4-kinase type 2 alpha); PIP4K2A (Phosphatidylinositol-5-phosphate 4-kinase type 2 alpha); PLCL2 (Phospholipase C like 2); FAM102A (Family with sequence similarity 102 member A); PIP5K1A (Phosphatidylinositol-4-phosphate 5-kinase type 1 alpha); SYNJ1 (Synaptojanin 1); PIP5K1C (Phosphatidylinositol-4-phosphate 5-kinase type 1 gamma); PIP4K2B (Phosphatidylinositol-5-phosphate 4-kinase type 2 beta); SYNJ2 (Synaptojanin 2); PLCH1 (Phospholipase C eta 1); TLNRD1 (Talin rod domain containing 1); INPP5B (Inositol polyphosphate-5-phosphatase B); PLCD1 (Phospholipase C delta 1); PI4K2B (Phosphatidylinositol 4-kinase type 2 beta); PLCZ1 (Phospholipase C zeta 1)
Mixed, incl. 1-phosphatidylinositol-4-phosphate 5-kinase activity, and Inositol polyphosphate phosphatase, catalytic domain homologues: SACM1L (SAC1 like phosphatidylinositide phosphatase); PIP5K1B (Phosphatidylinositol-4-phosphate 5-kinase type 1 beta); PLCH2 (Phospholipase C eta 2); OCRL (OCRL inositol polyphosphate-5-phosphatase); PI4K2A (Phosphatidylinositol 4-kinase type 2 alpha); PIP4K2A (Phosphatidylinositol-5-phosphate 4-kinase type 2 alpha); PIP5K1A (Phosphatidylinositol-4-phosphate 5-kinase type 1 alpha); SYNJ1 (Synaptojanin 1); PIP4K2B (Phosphatidylinositol-5-phosphate 4-kinase type 2 beta); SYNJ2 (Synaptojanin 2); PLCH1 (Phospholipase C eta 1); INPP5B (Inositol polyphosphate-5-phosphatase B); PLCD1 (Phospholipase C delta 1); PI4K2B (Phosphatidylinositol 4-kinase type 2 beta); PLCZ1 (Phospholipase C zeta 1)
Inositol polyphosphate phosphatase, catalytic domain homologues, and Phosphatidylinositol 3- and 4-kinase: SACM1L (SAC1 like phosphatidylinositide phosphatase); OCRL (OCRL inositol polyphosphate-5-phosphatase); PI4K2A (Phosphatidylinositol 4-kinase type 2 alpha); PIP4K2A (Phosphatidylinositol-5-phosphate 4-kinase type 2 alpha); SYNJ1 (Synaptojanin 1); SYNJ2 (Synaptojanin 2); INPP5B (Inositol polyphosphate-5-phosphatase B); PLCD1 (Phospholipase C delta 1); PI4K2B (Phosphatidylinositol 4-kinase type 2 beta); PLCZ1 (Phospholipase C zeta 1)
SacI homology domain, and Inositol polyphosphate phosphatase, catalytic domain homologues: SACM1L (SAC1 like phosphatidylinositide phosphatase); OCRL (OCRL inositol polyphosphate-5-phosphatase); SYNJ1 (Synaptojanin 1); SYNJ2 (Synaptojanin 2); INPP5B (Inositol polyphosphate-5-phosphatase B)
1-phosphatidylinositol-4-phosphate 5-kinase activity, and Phospholipase C, catalytic domain (part): PIP5K1B (Phosphatidylinositol-4-phosphate 5-kinase type 1 beta); PLCH2 (Phospholipase C eta 2); PIP5K1A (Phosphatidylinositol-4-phosphate 5-kinase type 1 alpha); PIP4K2B (Phosphatidylinositol-5-phosphate 4-kinase type 2 beta); PLCH1 (Phospholipase C eta 1)
Inositol tetrakisphosphate phosphatase activity, and Inositol trisphosphate kinase activity: ENSCPUP00000000094 (annotation not available); ENSCPUP00000000146 (annotation not available); ENSCPUP00000000280 (annotation not available); ENSCPUP00000000400 (annotation not available); ITPK1 (Inositol-tetrakisphosphate 1-kinase); INPP5K (Inositol polyphosphate-5-phosphatase K); INPP5A (Inositol polyphosphate-5-phosphatase A); LOC106902269 (1-phosphatidylinositol 4,5-bisphosphate phosphodiesterase gamma-1-like); IPPK (Inositol-pentakisphosphate 2-kinase); PLCE1 (Phospholipase C epsilon 1); ITPKA (Inositol-trisphosphate 3-kinase A); IPMK (Inositol polyphosphate multikinase); ITPKB (Inositol-trisphosphate 3-kinase B)
inositol-1,4,5-trisphosphate 3-kinase activity, and Inositol tetrakisphosphate phosphatase activity: ENSCPUP00000000146 (annotation not available); INPP5K (Inositol polyphosphate-5-phosphatase K); INPP5A (Inositol polyphosphate-5-phosphatase A); LOC106902269 (1-phosphatidylinositol 4,5-bisphosphate phosphodiesterase gamma-1-like); PLCE1 (Phospholipase C epsilon 1); ITPKA (Inositol-trisphosphate 3-kinase A); ITPKB (Inositol-trisphosphate 3-kinase B)
phosphatidylinositol-3,5-bisphosphate phosphatase activity, and Synthesis of PIPs at the early endosome membrane: PIP4P2 (Phosphatidylinositol-4,5-bisphosphate 4-phosphatase 2); MTM1 (Myotubularin 1); MTMR1 (Myotubularin related protein 1); MTMR2 (Myotubularin related protein 2); ENSCPUP00000001851 (annotation not available); PIK3C2A (Phosphatidylinositol-4-phosphate 3-kinase catalytic subunit type 2 alp); MTMR3 (Myotubularin related protein 3); DIPK2A (Divergent protein kinase domain 2A); PIKFYVE (Phosphoinositide kinase, FYVE-type zinc finger containing); MTMR8 (Myotubularin-related protein 8); MTMR9 (Myotubularin related protein 9); FIG4 (FIG4 phosphoinositide 5-phosphatase); ENSCPUP00000014112 (annotation not available); VAC14 (VAC14 component of PIKFYVE complex); MTMR7 (Myotubularin related protein 7); INPP4B (Inositol polyphosphate-4-phosphatase type II B); MTMR6 (Myotubularin related protein 6); SBF2 (SET binding factor 2); CPNE3 (Copine 3); PIK3C2B (Phosphatidylinositol-4-phosphate 3-kinase catalytic subunit type 2 bet); LOC106890537 (Myotubularin-related protein 9-like); MTMR14 (Myotubularin related protein 14); SCYL3 (SCY1 like pseudokinase 3)
phosphatidylinositol-3-phosphatase activity, and phosphatidylinositol-4,5-bisphosphate 4-phosphatase activity: PIP4P2 (Phosphatidylinositol-4,5-bisphosphate 4-phosphatase 2); MTM1 (Myotubularin 1); MTMR1 (Myotubularin related protein 1); MTMR2 (Myotubularin related protein 2); PIK3C2A (Phosphatidylinositol-4-phosphate 3-kinase catalytic subunit type 2 alp); MTMR3 (Myotubularin related protein 3); PIKFYVE (Phosphoinositide kinase, FYVE-type zinc finger containing); MTMR8 (Myotubularin-related protein 8); MTMR9 (Myotubularin related protein 9); FIG4 (FIG4 phosphoinositide 5-phosphatase); ENSCPUP00000014112 (annotation not available); VAC14 (VAC14 component of PIKFYVE complex); MTMR7 (Myotubularin related protein 7); INPP4B (Inositol polyphosphate-4-phosphatase type II B); MTMR6 (Myotubularin related protein 6); PIK3C2B (Phosphatidylinositol-4-phosphate 3-kinase catalytic subunit type 2 bet); LOC106890537 (Myotubularin-related protein 9-like); MTMR14 (Myotubularin related protein 14)
phosphatidylinositol-3,5-bisphosphate 3-phosphatase activity, and PI3-kinase family, Ras-binding domain: MTM1 (Myotubularin 1); MTMR1 (Myotubularin related protein 1); PIK3C2A (Phosphatidylinositol-4-phosphate 3-kinase catalytic subunit type 2 alp); MTMR3 (Myotubularin related protein 3); MTMR8 (Myotubularin-related protein 8); MTMR9 (Myotubularin related protein 9); ENSCPUP00000014112 (annotation not available); INPP4B (Inositol polyphosphate-4-phosphatase type II B); MTMR6 (Myotubularin related protein 6); PIK3C2B (Phosphatidylinositol-4-phosphate 3-kinase catalytic subunit type 2 bet); MTMR14 (Myotubularin related protein 14)
Regulation of phosphatidylinositol dephosphorylation, and PI3-kinase family, Ras-binding domain: PIK3C2A (Phosphatidylinositol-4-phosphate 3-kinase catalytic subunit type 2 alp); MTMR3 (Myotubularin related protein 3); ENSCPUP00000014112 (annotation not available); MTMR6 (Myotubularin related protein 6); PIK3C2B (Phosphatidylinositol-4-phosphate 3-kinase catalytic subunit type 2 bet)
Mixed, incl. Hyccin, and Synthesis of PIPs at the ER membrane: TTC7A (Tetratricopeptide repeat domain 7A); TTC7B (Tetratricopeptide repeat domain 7B); PI4KA (Phosphatidylinositol 4-kinase alpha); EFR3A (EFR3 homolog A); FAM126A (Family with sequence similarity 126 member A); EFR3B (EFR3 homolog B)
Mixed, incl. Ribonuclease H2 complex, and Regulation of response to salt stress: SLC4A10 (Solute carrier family 4 member 10); ENSCPUP00000004609 (annotation not available); CPNE7 (Copine 7); CPNE2 (Copine 2); RNASEH2B (Ribonuclease H2 subunit B); CPNE8 (Copine 8); SAMHD1 (SAM and HD domain containing deoxynucleoside triphosphate triphosphohy); CPNE1 (Copine 1); EFHD2 (EF-hand domain family member D2); EFHD1 (EF-hand domain family member D1); CPNE9 (Copine family member 9)
